# Protein biosynthesis > translation initiation > Pre-Initiation Complex (PIC) module > eIF2 Met-tRNA binding factor activity > eIF2 Met-tRNA binding factor complex > component eIF2-alpha

Organism: Citrus clementina
Source: MapMan bin assignment (PLAZA 5.0)

Genes assigned to this bin (1):
- LOC18045118 (eukaryotic translation initiation factor 2 subunit alpha homolog)

Identifier: 17.4.1.2.1.1
Parent bin: Protein biosynthesis > translation initiation > Pre-Initiation Complex (PIC) module > eIF2 Met-tRNA binding factor activity > eIF2 Met-tRNA binding factor complex
